MapMan bin: Coenzyme metabolism > biotin biosynthesis
Species: Cucumis sativus L.
Database: MapMan bin assignment (PLAZA 5.0)
Identifier: 7.6
Parent bin: Coenzyme metabolism
Child terms with annotated genes: Coenzyme metabolism > biotin biosynthesis > 7-keto-8-aminopelargonic acid (KAPA) synthase (1); Coenzyme metabolism > biotin biosynthesis > bifunctional diaminopelargonic acid (DAPA) aminotransferase and dethiobiotin synthetase (1); Coenzyme metabolism > biotin biosynthesis > biotin synthase (1); Coenzyme metabolism > biotin biosynthesis > biotin:protein ligase (1)

Coenzyme metabolism > biotin biosynthesis > 7-keto-8-aminopelargonic acid (KAPA) synthase (1):
CsaV3_5G001240

Coenzyme metabolism > biotin biosynthesis > bifunctional diaminopelargonic acid (DAPA) aminotransferase and dethiobiotin synthetase (1):
CsaV3_1G031330

Coenzyme metabolism > biotin biosynthesis > biotin synthase (1):
- CsaV3_6G003770

Coenzyme metabolism > biotin biosynthesis > biotin:protein ligase (1):
CsaV3_3G023700
